Protein export - Alternaria dauci
KEGG pathway adac03060
Organism: Alternaria dauci (Eukaryotes > Fungi > Ascomycetes > Dothideomycetes)
Genes are placed on KEGG's reference pathway by orthology. The organism may not use every step.
Class: Genetic Information Processing > Folding, sorting and degradation

The protein export is the active transport of proteins from the cytoplasm to the exterior of the cell, or to the periplasmic compartment in Gram-negative bacteria. The sec dependent pathway is the general protein export system that transports newly synthesized proteins into or across the cell membrane. The translocation channel is formed from a conserved trimeric membrane protein complex, called the Sec61/SecY complex. The twin-arginine translocation (Tat) pathway is another protein transport system that transports folded proteins in bacteria, archaea, and chloroplasts. Many Tat systems comprise three functionally different membrane proteins, TatA, TatB, and TatC, but TatA and TatE seem to have overlapping functions, with TatA having by far the more important role.

Genes:
ACET3X_003682 (96084004): arsenite/tail-anchored protein-transporting ATPase [K01551; EC 7.3.2.7, 7.3.-.-]
ACET3X_007353 (96087675): signal recognition particle subunit SRP14 [K03104]
ACET3X_001253 (96081575): signal recognition particle subunit SRP19 [K03105]
ACET3X_003293 (96083615): signal recognition particle subunit SRP54 [K03106; EC 3.6.5.4]
ACET3X_005954 (96086276): signal recognition particle subunit SRP68 [K03107]
ACET3X_005265 (96085587): signal recognition particle subunit SRP72 [K03108]
ACET3X_003280 (96083602): YidC/Oxa1 family membrane protein insertase [K03217]
ACET3X_005075 (96085397): protein transport protein SEC61 subunit gamma and related proteins [K07342]
ACET3X_001620 (96081942): endoplasmic reticulum chaperone BiP [K09490; EC 5.6.1.10]
ACET3X_001246 (96081568): translocation protein SEC63 [K09540]
ACET3X_004417 (96084739): protein transport protein SEC61 subunit alpha [K10956]
ACET3X_000397 (96080719): signal recognition particle receptor subunit beta [K12272]
ACET3X_005832 (96086154): translocation protein SEC62 [K12275]
ACET3X_008422 (96088744): signal peptidase complex subunit 1 [K12946; EC 3.4.-.-]
ACET3X_000817 (96081139): signal peptidase I [K13280; EC 3.4.21.89]
ACET3X_009618 (96089940): small glutamine-rich tetratricopeptide repeat-containing protein alpha [K16365]
ACET3X_008677 (96088999): Golgi to ER traffic protein 4 [K23387]
ACET3X_008579 (96088901): ubiquitin-like protein 4 [K23388]
ACET3X_003592 (96083914): SRP-independent targeting protein 2 [K27164]
ACET3X_008245 (96088567): SRP-independent targeting protein 3 [K27165]
